One subsystem of EMBL GEMs Thioalkalivibrio versutus D301, a genome-scale metabolic model of Thioalkalivibrio versutus D301: 5 reactions and 1 gene.
The model file names no subsystems; reactions are grouped by the subsystem or pathway that their identifiers have in BiGG, VMH, KEGG or MetaCyc, so a group may be only a fragment of its pathway.

1. Palmitoyl CoA desaturase  n C160CoA   n C161CoA, EC 1.14.19.1
   H+ + NADPH + O2 + Palmitoyl-CoA (n-C16:0CoA) → 2 H2O + Hexadecenoyl-CoA (n-C16:1CoA) + NADP+  (cytosol)
   Genes: WP_047251819.1

2. Stearoyl CoA desaturase  n C180CoA   n C181CoA, EC 1.14.19.1
   H+ + NADPH + O2 + Stearoyl-CoA (n-C18:0CoA) → 2 H2O + NADP+ + Octadecenoyl-CoA (n-C18:1CoA)  (cytosol)
   Genes: WP_047251819.1

3. FAO10
   ATP + 9 CoA + 7 FAD + 8 H2O + 8 NAD+ + Octadecenoate (n-C18:1) → 9 Acetyl-CoA + AMP + 7 FADH2 + 8 H+ + 8 NADH + Diphosphate  (cytosol)

4. Fatty acid oxidation (n-C16:0)
   ATP + 8 CoA + 7 FAD + 7 H2O + Hexadecanoate (n-C16:0) + 7 NAD+ → 8 Acetyl-CoA + AMP + 7 FADH2 + 7 H+ + 7 NADH + Diphosphate  (cytosol)

5. Fatty acid oxidation (octadecanoate)
   ATP + 9 CoA + 8 FAD + 8 H2O + 8 NAD+ + Octadecanoate (n-C18:0) → 9 Acetyl-CoA + AMP + 8 FADH2 + 8 H+ + 8 NADH + Diphosphate  (cytosol)

Subsystem: Fatty Acid Metabolism